Organism: Neobacillus thermocopriae. Proteins placed by automatic annotation (unreviewed entries).

Sub-pathway: 4-methyl-5-(2-phosphoethyl)-thiazole from 5-(2-hydroxyethyl)-4-methylthiazole
Step 1 of 1: hydroxyethylthiazole kinase (EC 2.7.1.50). Genes: thiM (G4Z05_03815, A0A6B3TM43)
  5-(2-hydroxyethyl)-4-methylthiazole + ATP = 4-methyl-5-(2-phosphooxyethyl)-thiazole + ADP + H(+) [RHEA:24212]

Sub-pathway: thiamine phosphate from 4-amino-2-methyl-5-diphosphomethylpyrimidine and 4-methyl-5-(2-phosphoethyl)-thiazole
Step 1 of 1: thiamine phosphate synthase (EC 2.5.1.3). Genes: thiE (G4Z05_03805, A0A6B3TM94)
  4-methyl-5-(2-phosphooxyethyl)-thiazole + 4-amino-2-methyl-5-(diphosphooxymethyl)pyrimidine + H(+) = thiamine phosphate + diphosphate [RHEA:22328]
  2-[(2R,5Z)-2-carboxy-4-methylthiazol-5(2H)-ylidene]ethyl phosphate + 4-amino-2-methyl-5-(diphosphooxymethyl)pyrimidine + 2 H(+) = thiamine phosphate + CO2 + diphosphate [RHEA:47844]
  2-(2-carboxy-4-methylthiazol-5-yl)ethyl phosphate + 4-amino-2-methyl-5-(diphosphooxymethyl)pyrimidine + 2 H(+) = thiamine phosphate + CO2 + diphosphate [RHEA:47848]

Not placed at a step:
Member: glycine oxidase (EC 1.4.3.19). Genes: thiO (G4Z05_03220, A0A6B3TNS9)
  glycine + O2 + H2O = glyoxylate + H2O2 + NH4(+) [RHEA:11532]
Member: tRNA uracil 4-sulfurtransferase (EC 2.8.1.4). Genes: thiI (G4Z05_06745, A0A6B3TNN9)
  [ThiI sulfur-carrier protein]-S-sulfanyl-L-cysteine + a uridine in tRNA + 2 reduced [2Fe-2S]-[ferredoxin] + ATP + H(+) = [ThiI sulfur-carrier protein]-L-cysteine + a 4-thiouridine in tRNA + 2 oxidized [2Fe-2S]-[ferredoxin] + AMP + diphosphate [RHEA:24176]
  [ThiS sulfur-carrier protein]-C-terminal Gly-Gly-AMP + S-sulfanyl-L-cysteinyl-[cysteine desulfurase] + AH2 = [ThiS sulfur-carrier protein]-C-terminal-Gly-aminoethanethioate + L-cysteinyl-[cysteine desulfurase] + A + AMP + 2 H(+) [RHEA:43340]
Member: thiazole synthase (EC 2.8.1.10). Genes: thiG (G4Z05_03210, A0A6B3TMK4)
  [ThiS sulfur-carrier protein]-C-terminal-Gly-aminoethanethioate + 2-iminoacetate + 1-deoxy-D-xylulose 5-phosphate = [ThiS sulfur-carrier protein]-C-terminal Gly-Gly + 2-[(2R,5Z)-2-carboxy-4-methylthiazol-5(2H)-ylidene]ethyl phosphate + 2 H2O + H(+) [RHEA:26297]
Member: aminopyrimidine aminohydrolase (EC 3.5.99.2). Genes: tenA (G4Z05_03790, A0A6B3TP25), tenA (G4Z05_11430, A0A6B3TSY5)
  4-amino-5-aminomethyl-2-methylpyrimidine + H2O = 4-amino-5-hydroxymethyl-2-methylpyrimidine + NH4(+) [RHEA:31799]
  thiamine + H2O = 5-(2-hydroxyethyl)-4-methylthiazole + 4-amino-5-hydroxymethyl-2-methylpyrimidine + H(+) [RHEA:17509]

Pathway: thiamine diphosphate biosynthesis (cofactor biosynthesis) in Neobacillus thermocopriae.
